Organism: Homo sapiens
Evidence: text mining, prediction, high-throughput screens or automatic expansion of pathway diagrams; not curated as such by hand

Text-mined or predicted regulation:
1. MBD2 (Methyl-CpG-binding domain protein 2) induces transcription of [this gene product] [ExTRI; PMID 17943087]
2. Transcription factors without a cited paper, each regulates transcription of [this gene product]: CEBPA, CTCF, E2F1, EGR1, FOS, FOXA1, GATA3, HNF4A, MITF, STAT1, TFAP2C [PAZAR, DoRothEA confidence D]

Target: TNP1
Identifier: P09430
Protein name: Spermatid nuclear transition protein 1